L-proline biosynthesis in Lutibacter oricola

Class: Amino-acid biosynthesis. Proteins placed by automatic annotation (unreviewed entries).

Sub-pathway: L-glutamate 5-semialdehyde from L-glutamate
Step 1 of 2: glutamate 5-kinase (EC 2.7.2.11). Genes: proB (SAMN05444411_10936, A0A1H3ECI9)
  L-glutamate + ATP = L-glutamyl 5-phosphate + ADP [RHEA:14877]
Step 2 of 2: glutamate-5-semialdehyde dehydrogenase (EC 1.2.1.41). Genes: proA (SAMN05444411_10937, A0A1H3EB77)
  L-glutamate 5-semialdehyde + phosphate + NADP(+) = L-glutamyl 5-phosphate + NADPH + H(+) [RHEA:19541]

Sub-pathway: L-proline from L-glutamate 5-semialdehyde
Step 1 of 1: pyrroline-5-carboxylate reductase (EC 1.5.1.2). Genes: proC (SAMN05444411_10939, A0A1H3EBE7)
  L-proline + NADP(+) = (S)-1-pyrroline-5-carboxylate + NADPH + 2 H(+) [RHEA:14109]
  L-proline + NAD(+) = (S)-1-pyrroline-5-carboxylate + NADH + 2 H(+) [RHEA:14105]

Not placed at a step:
Other members. Genes: SAMN05444411_102196 (A0A1H2WGF4)
